Vesicle trafficking > post-Golgi trafficking > coat protein recruiting > ARF-GTPase activation > class III ARF-GAP protein
Oropetium thomaeum, MapMan bin assignment (PLAZA 5.0)

Identifier: 22.3.2.3.3
Parent bin: Vesicle trafficking > post-Golgi trafficking > coat protein recruiting > ARF-GTPase activation

Genes assigned to this bin (5):
Ot_Chr2_g17470, Ot_Chr1_g18503, Ot_Chr1_gn31476, Ot_Chr3_gn34415, Ot_Chr5_g05244
